One subsystem of Path2Models BMID000000141419, a genome-scale metabolic model of Plasmodium yoelii yoelii 17XNL: 1 reaction and 1 gene.
The model assigns no subsystems; reactions are grouped by the KEGG pathway of their KEGG reaction, so a group may be only a fragment of its pathway. Arrows are two-way because the pipeline did not curate directions.

1. Acetyl-CoA:acetyl-CoA C-acetyltransferase, EC 2.3.1.16, 2.3.1.9
   CoA + acetoacetyl-CoA(4-) <=> 2 acetyl-CoA(4-)  (intracellular)
   Genes: PY01991
   KEGG R00238

Subsystem: Benzoate degradation